Selenocysteinyl-tRNA(Sec) biosynthesis in Bifidobacterium castoris

Class: Aminoacyl-tRNA biosynthesis. Proteins placed by automatic annotation (unreviewed entries).

Sub-pathway: L-seryl-tRNA(Sec) from L-serine and tRNA(Sec)
Step 1 of 1: serine--tRNA ligase (EC 6.1.1.11). Genes: serS (D2E22_1853, A0A430F5A1)
  tRNA(Ser) + L-serine + ATP = L-seryl-tRNA(Ser) + AMP + diphosphate + H(+) [RHEA:12292]
  tRNA(Sec) + L-serine + ATP = L-seryl-tRNA(Sec) + AMP + diphosphate + H(+) [RHEA:42580]
